Pathway: Propanoate metabolism - Chryseobacterium gotjawalense
KEGG pathway chrc00640
Organism: Chryseobacterium gotjawalense (Prokaryotes > Bacteria > Bacteroidota > Chryseobacterium)
Genes are placed on KEGG's reference pathway by orthology. The organism may not use every step.
Class: Metabolism > Carbohydrate metabolism

## Propanoyl-CoA metabolism, propanoyl-CoA => succinyl-CoA (module M00741, partly present)
1. Propanoyl-CoA => (S)-Methylmalonyl-CoA. Reaction R01859. No gene is listed for this step.
2. (S)-Methylmalonyl-CoA <=> (R)-Methylmalonyl-CoA. (R)-Methylmalonyl-CoA <=> (S)-Methylmalonyl-CoA (R02765, EC 5.1.99.1). Catalysed by methylmalonyl-CoA/ethylmalonyl-CoA epimerase: mce (QGN23_05870).
3. (R)-Methylmalonyl-CoA <=> Succinyl-CoA (R00833, EC 5.4.99.2). Catalysed by methylmalonyl-CoA mutase: QGN23_03600, scpA (QGN23_09545).

## Further reactions
- (Z)-But-2-ene-1,2,3-tricarboxylate <=> (2S,3R)-3-Hydroxybutane-1,2,3-tricarboxylate. (2S,3R)-3-Hydroxybutane-1,2,3-tricarboxylate <=> (Z)-But-2-ene-1,2,3-tricarboxylate + H2O (R04425, EC 4.2.1.99). Catalysed by aconitate hydratase A / 2-methylisocitrate dehydratase: acnA (QGN23_03250), QGN23_09035.
- (2S,3R)-3-Hydroxybutane-1,2,3-tricarboxylate <=> Succinate. (2S,3R)-3-Hydroxybutane-1,2,3-tricarboxylate <=> Pyruvate + Succinate (R00409, EC 4.1.3.30). Catalysed by isocitrate/methylisocitrate lyase: aceA (QGN23_14410).
- Propanoyl-CoA <=> Propionyladenylate. Propionyladenylate + CoA <=> AMP + Propanoyl-CoA (R00926, EC 6.2.1.1). Catalysed by acetyl-CoA synthetase: acs (QGN23_05480).
- Propionyladenylate <=> Propanoate. ATP + Propanoate <=> Diphosphate + Propionyladenylate (R01354, EC 6.2.1.1). Catalysed by acetyl-CoA synthetase: acs.
- Thiamin diphosphate + 2-Oxobutanoate => 2-(alpha-Hydroxypropyl)thiamine diphosphate. 2-Oxobutanoate + Thiamin diphosphate <=> 2-(alpha-Hydroxypropyl)thiamine diphosphate + CO2 (R10996, EC 1.2.4.4). Catalysed by 2-oxoisovalerate dehydrogenase E1 component: QGN23_02515.
- 2-(alpha-Hydroxypropyl)thiamine diphosphate + Enzyme N6-(lipoyl)lysine <=> Enzyme N6-(S-propyldihydrolipoyl)lysine + Thiamin diphosphate (R10997, EC 1.2.4.4). Catalysed by 2-oxoisovalerate dehydrogenase E1 component: QGN23_02515.
- Enzyme N6-(dihydrolipoyl)lysine => Enzyme N6-(lipoyl)lysine. Enzyme N6-(dihydrolipoyl)lysine + NAD+ <=> Enzyme N6-(lipoyl)lysine + NADH + H+ (R07618, EC 1.8.1.4). Catalysed by dihydrolipoyl dehydrogenase: lpdA (QGN23_03275), lpdA (QGN23_05345).
- Propanoate <=> Propanoyl phosphate. ATP + Propanoate <=> ADP + Propanoyl phosphate (R01353, EC 2.7.2.1). Catalysed by acetate kinase: QGN23_06375.
- Acetyl-CoA => Malonyl-CoA. ATP + Acetyl-CoA + HCO3- <=> ADP + Orthophosphate + Malonyl-CoA (R00742, EC 6.4.1.2). Catalysed by acetyl-CoA carboxylase, biotin carboxylase subunit: accC (QGN23_12425); acetyl-CoA carboxylase carboxyl transferase subunit alpha: QGN23_12485; acetyl-CoA carboxylase carboxyl transferase subunit beta: accD (QGN23_09620); acetyl-CoA carboxylase biotin carboxyl carrier protein: accB (QGN23_12420).
- Succinate <=> Succinyl-CoA. ATP + Succinate + CoA <=> ADP + Orthophosphate + Succinyl-CoA (R00405, EC 6.2.1.5). Catalysed by succinyl-CoA synthetase alpha subunit: sucD (QGN23_07820); succinyl-CoA synthetase beta subunit: sucC (QGN23_11640).
- Methylglyoxal => Hydroxyacetone. Methylglyoxal + NADPH + H+ <=> Hydroxyacetone + NADP+ (R02528, EC 1.1.1.-). Catalysed by NADP-dependent alcohol dehydrogenase: QGN23_04150.
